Heme biosynthesis in Euzebyella marina RN62

Genome GCF_003687485.1 (Bacteroidota); 13 of 14 orthologous groups present.

- GlnS, Glutamyl-tRNA synthetase (COG0008; EC 6.1.1.17): D1013_RS01020 (WP_121847114.1, 560 aa), D1013_RS01045 (WP_121850546.1, 499 aa)
  tRNA(Glu) + L-glutamate + ATP = L-glutamyl-tRNA(Glu) + AMP + diphosphate
- HemA, Glutamyl-tRNA reductase (COG0373; EC 1.2.1.70): D1013_RS01740 (WP_121847243.1, 418 aa)
  (S)-4-amino-5-oxopentanoate + tRNA(Glu) + NADP(+) = L-glutamyl-tRNA(Glu) + NADPH + H(+)
- HemL, Glutamate-1-semialdehyde aminotransferase (COG0001; EC 5.4.3.8): D1013_RS04380 (WP_162987805.1, 2210 aa), D1013_RS04740 (WP_121847787.1, 427 aa)
  (S)-4-amino-5-oxopentanoate = 5-aminolevulinate
- HemB, Delta-aminolevulinic acid dehydratase (porphobilinogen synthase) (COG0113; EC 4.2.1.24): D1013_RS01700 (WP_121847235.1, 329 aa)
  2 5-aminolevulinate = porphobilinogen + 2 H2O + H(+)
- HemC, Porphobilinogen deaminase (COG0181; EC 2.5.1.61): D1013_RS01735 (WP_121847242.1, 523 aa)
  4 porphobilinogen + H2O = hydroxymethylbilane + 4 NH4(+)
- HemD, Uroporphyrinogen-III synthase (COG1587; EC 4.2.1.75): D1013_RS01735 (WP_121847242.1, 523 aa), D1013_RS19490 (WP_121850418.1, 248 aa)
  hydroxymethylbilane = uroporphyrinogen III + H2O
- HemE, Uroporphyrinogen-III decarboxylase (COG0407; EC 4.1.1.37): D1013_RS01730 (WP_121847241.1, 341 aa)
  uroporphyrinogen III + 4 H(+) = coproporphyrinogen III + 4 CO2
- HemF, Coproporphyrinogen III oxidase, oxygen-dependent (COG0408; EC 1.3.3.3): D1013_RS01710 (WP_121847237.1, 300 aa)
  coproporphyrinogen III + O2 + 2 H(+) = protoporphyrinogen IX + 2 CO2 + 2 H2O
- HemN, Coproporphyrinogen III oxidase, SAM-dependent (COG0635; EC 1.3.98.3): D1013_RS03090 (WP_121847489.1, 379 aa), D1013_RS13040 (WP_121849251.1, 450 aa)
  coproporphyrinogen III + 2 S-adenosyl-L-methionine = protoporphyrinogen IX + 2 5'-deoxyadenosine + 2 L-methionine + 2 CO2
- FldA, Protoporphyrinogen IX dehydrogenase (menaquionone) (COG0716; EC 1.3.5.3): D1013_RS08565 (WP_121848434.1, 201 aa)
  protoporphyrinogen IX + 3 a quinone = protoporphyrin IX + 3 a quinol
- HemJ, Protoporphyrinogen oxidase HemJ (COG1981; EC 1.3.99.-): D1013_RS01790 (WP_121847253.1, 182 aa)
- HemH, Protoheme ferro-lyase (ferrochelatase) (COG0276; EC 4.99.1.1): D1013_RS01770 (WP_121847249.1, 343 aa)
- CysG2, Siroheme synthase (precorrin-2 oxidase/ferrochelatase domain) (COG1648; EC 1.3.1.76): D1013_RS03560 (WP_121847576.1, 194 aa)
  precorrin-2 + NAD(+) = sirohydrochlorin + NADH + 2 H(+)
Not found in this genome: HemY (COG1232)
